Organism: Arabidopsis thaliana
Source: MapMan bin assignment (Mercator4 X4, Ensembl Plants 39)

HECT monomeric (7):
- UPL2 (ubiquitin-protein ligase 2)
- UPL1 (LOW protein: E3 ubiquitin ligase-like protein)
- UPL4 (ubiquitin-protein ligase 4)
- UPL6 (ubiquitin protein ligase 6)
- KAK (HECT ubiquitin protein ligase family protein KAK)
- UPL7 (ubiquitin-protein ligase 7)
- UPL5 (ubiquitin protein ligase 5)

U-Box (17):
- AT1G23030 (ARM repeat superfamily protein)
- AT1G68940 (Armadillo/beta-catenin-like repeat family protein)
- AT1G71020 (ARM repeat superfamily protein)
- AT5G09800 (ARM repeat superfamily protein)
- AT5G40140 (RING/U-box superfamily protein with ARM repeat domain-containing protein)
- AT5G62560 (RING/U-box superfamily protein with ARM repeat domain-containing protein)
- AT5G67340 (ARM repeat superfamily protein)
- CMPG2 (CYS, MET, PRO, and GLY protein 2)
- PUB12 (armadillo/beta-catenin repeat protein)
- PUB18 (plant U-box 18)
- PUB19 (ARM repeat superfamily protein)
- PUB29 (plant U-box 29)
- PUB38 (plant U-box 38)
- PUB39 (PLANT U-BOX 39)
- PUB43 (ARM repeat superfamily protein)
- PUB9 (plant U-box 9)
- SAUL1 (senescence-associated E3 ubiquitin ligase 1)

RING-domain (304):
AIP2, AIRP1, AIRP2, ARI1, ARI10, ARI11, ARI12, ARI13, ARI14, ARI15, ARI16, ARI2, ARI3, ARI4, ARI5, ARI7, ARI9, AT1G02610, AT1G04360, AT1G04790, AT1G08050, AT1G12760, AT1G13195, AT1G14200, AT1G14260,
AT1G17970, AT1G18760, AT1G18770, AT1G18780, AT1G19310, AT1G20823, AT1G21960, AT1G22670, AT1G23980, AT1G24440, AT1G24580, AT1G26800, AT1G28040, AT1G33480, AT1G35330, AT1G35625, AT1G35630, AT1G45180, AT1G49200, AT1G49210, AT1G49220, AT1G49230, AT1G49850, AT1G51930, AT1G53010,
AT1G53190, AT1G53820, AT1G55530, AT1G57730, AT1G60360, AT1G63170, AT1G63840, AT1G66620, AT1G66630, AT1G66650, AT1G66660, AT1G67180, AT1G67800, AT1G67856, AT1G68180, AT1G69085, AT1G69330, AT1G71980, AT1G72200, AT1G72220, AT1G73760, AT1G74370, AT1G74410, AT1G74620, AT1G74870,
AT1G74990, AT1G80400, AT2G01275, AT2G02960, AT2G03000, AT2G15260, AT2G15580, AT2G18670, AT2G20030, AT2G23780, AT2G24480, AT2G25410, AT2G27940, AT2G28920, AT2G29840, AT2G34000, AT2G34990, AT2G35420, AT2G35910, AT2G37150, AT2G37580, AT2G38970, AT2G41980, AT2G42030, AT2G42350,
AT2G42360, AT2G44330, AT2G44410, AT2G44578, AT2G44581, AT2G46160, AT2G46493, AT2G46494, AT2G46495, AT2G47560, AT3G02290, AT3G02340, AT3G03550, AT3G05545, AT3G06330, AT3G09760, AT3G10815, AT3G10910, AT3G11110, AT3G13228, AT3G13430, AT3G13672, AT3G14320, AT3G15070, AT3G15740,
AT3G18773, AT3G18930, AT3G19950, AT3G20395, AT3G28620, AT3G29270, AT3G30460, AT3G43430, AT3G47160, AT3G47180, AT3G47550, AT3G48030, AT3G48070, AT3G51325, AT3G54780, AT3G56580, AT3G58030, AT3G58720, AT3G60080, AT3G60966, AT3G61180, AT3G61550, AT3G61790, AT4G00305, AT4G05350,
AT4G09100, AT4G09110, AT4G09120, AT4G09130, AT4G09560, AT4G10150, AT4G10160, AT4G11680, AT4G12140, AT4G12150, AT4G12190, AT4G12210, AT4G13490, AT4G15975, AT4G17245, AT4G17920, AT4G18110, AT4G24015, AT4G26400, AT4G26580, AT4G28890, AT4G30370, AT4G30400, AT4G31450, AT4G32600,
AT4G33565, AT4G35840, AT4G38140, AT4G40070, AT5G01880, AT5G01960, AT5G01980, AT5G03180, AT5G05280, AT5G05530, AT5G05910, AT5G06490, AT5G07040, AT5G07225, AT5G08139, AT5G10650, AT5G15790, AT5G15820, AT5G17600, AT5G18760, AT5G20885, AT5G24870, AT5G36001, AT5G37200, AT5G37230,
AT5G37250, AT5G37270, AT5G37280, AT5G37870, AT5G37890, AT5G37910, AT5G37930, AT5G38070, AT5G38895, AT5G40250, AT5G41350, AT5G41400, AT5G41430, AT5G41440, AT5G41450, AT5G42200, AT5G42940, AT5G43200, AT5G43420, AT5G45290, AT5G46650, AT5G47610, AT5G52140, AT5G52150, AT5G52155,
AT5G53110, AT5G53360, AT5G53910, AT5G54990, AT5G55970, AT5G57750, AT5G58787, AT5G60580, AT5G60710, AT5G60820, AT5G62460, AT5G62800, AT5G62910, AT5G66070, AT5G67120, ATCRT1, ATL15, ATL1F, ATL2, ATL3, ATL4, ATL43, ATL4H, ATL5, ATL6,
ATL63, ATL8, ATL9, BB, BRIZ1, BRIZ2, CIP8, CNI1, DAL1, DEP, DNF, Hrd1B, HUB1, HUB2, MBR1, MBR2, MEE16, NIP2, PIT1, RDUF1, RDUF2, RFI2, RGLG1, RGLG2, RGLG3,
RGLG4, RHA1A, RHA1B, RHA2A, RHA2B, RHA3A, RHA3B, RHB1A, RHC1A, RHC2A, RHF2A, RIE1, RIN2, RIN3, RING1, RMA1, RMA2, RMA3, RMR1, SGR9, SINAT2, SIS3, SPL2, XBAT31, XBAT32,
XBAT34, XBAT35, XERICO, ZCF61

Cullin-based complexes (111):
AFB2 AFB3 AFB4 AFB5 AT1G10780 AT1G13570 AT1G23390 AT1G23770 AT1G23780 AT1G30200 AT1G33530 AT1G43140 AT1G49360 AT1G50280 AT1G51550 AT1G55590 AT1G57790 AT1G67190 AT1G70360 AT2G17020 AT2G26850 AT2G32560 AT2G36370 AT2G41170 AT2G44735
AT3G06240 AT3G16210 AT3G18720 AT3G19850 AT3G23880 AT3G24760 AT3G42830 AT3G56470 AT4G00893 AT4G10660 AT4G10695 AT4G12370 AT4G12382 AT4G18380 AT4G30640 AT5G15710 AT5G39250 AT5G45360 AT5G52880 AT5G63520 AUF1 AUF2 BT1 BT2 BT3
BT4 BT5 COP1 CUL1 CUL2 CUL3B DDB1A DDB1B DET1 EBF1 EBF2 EDL1 EDL2 EDL3 EID1 FBL17 FBP7 FBW2 GRH1 HWS LKP2 LRB3 MEO POB1 PP2-A11
PP2-A13 PP2-A14 RBX1 SK10 SK11 SK12 SK13 SK14 SK15 SK16 SK18 SK19 SK20 SK21 SK3 SK4 SK5 SK6 SK7 SK8 SK9 SKIP1 SKIP5 SKP2A SKP2B
SLY1 SLY2 SPA1 SPA2 SPA3 SPA4 UFO VFB1 VFB2 VFB3 ZTL

MapMan bin: Protein degradation > peptide tagging > Ubiquitin (UBQ)-anchor addition (ubiquitylation) > UBQ-ligase E3 activities
Identifier: 19.4.1.5
Parent bin: Protein degradation > peptide tagging > Ubiquitin (UBQ)-anchor addition (ubiquitylation)
Child terms with annotated genes: Protein degradation > peptide tagging > Ubiquitin (UBQ)-anchor addition (ubiquitylation) > UBQ-ligase E3 activities > HECT E3 monomeric ligase (7); Protein degradation > peptide tagging > Ubiquitin (UBQ)-anchor addition (ubiquitylation) > UBQ-ligase E3 activities > U-Box E3 ligase activities (17); Protein degradation > peptide tagging > Ubiquitin (UBQ)-anchor addition (ubiquitylation) > UBQ-ligase E3 activities > RING-domain E3 ligase activities (304); Protein degradation > peptide tagging > Ubiquitin (UBQ)-anchor addition (ubiquitylation) > UBQ-ligase E3 activities > Cullin-based ubiquitylation complexes (111)
